Arginine biosynthesis II (acetyl cycle)

Organism: Lathyrus sativus
Source: Plant Reactome R-LST-1119622; GO: obsolete L-arginine biosynthetic process via ornithine (GO:0042450)

Inferred computationally, by protein orthology, from the curated rice pathway; names of forms and residue numbers follow that pathway's proteins.

Parent pathway: Amino acid biosynthesis

Steps, following the curated links (steps without a link are placed after those that make their inputs):

(1) L-Glu converts to NAcGlu
Reaction: L-Glu + Ac-CoA -> NAcGlu + CoA-SH
Takes place in: plastid stroma
Catalysed by: gene-LATHSAT_LOCUS8703, L-glutamate N-acetyltransferase activity, acting on acetyl-CoA as donor (EC 2.3.1.1)
Where:
  L-Glu = L-glutamate(1-)
  Ac-CoA = acetyl-CoA(4-)
  NAcGlu = N-acetyl-L-glutamic acid
  CoA-SH = coenzyme A(4-)
Followed by: step 2

(2) Conversion of NAcGlu to N-acetylglutamyl phosphate
Reaction: NAcGlu + ATP -> N-acetylglutamyl-phosphate + ADP
Takes place in: plastid stroma
Catalysed by: gene-LATHSAT_LOCUS21646, acetylglutamate kinase activity (EC 2.7.2.8)
Where:
  N-acetylglutamyl-phosphate = N-acetyl-L-gamma-glutamyl phosphate
Followed by: step 3

(3) Conversion of N-acetylglutamyl phosphate to N-acetyl-L-glutamate-5-semialdehyde
Reaction: N-acetylglutamyl-phosphate + NADPH -> N-acetyl-L-glutamate 5-semialdehyde + NADP+ + Pi
Takes place in: plastid stroma
Catalysed by: gene-LATHSAT_LOCUS23601, N-acetyl-gamma-glutamyl-phosphate reductase (NADP+) activity (EC 1.2.1.38)
Where:
  N-acetyl-L-glutamate 5-semialdehyde = 2-acetamido-5-oxopentanoic acid
Followed by: step 4

(4) Conversion of L-Glu to N-acetyl-L-ornithine
Reaction: L-Glu + N-acetyl-L-glutamate 5-semialdehyde -> N-acetyl-L-ornithine + 2OG
Takes place in: plastid stroma
Catalysed by: gene-LATHSAT_LOCUS10283, aspartate-semialdehyde dehydrogenase (NADP+) activity (EC 1.2.1.11)
Where:
  N-acetyl-L-ornithine = N(2)-acetyl-L-ornithine
  2OG = 2-oxoglutarate(2-)
Followed by: step 5
Leads on, in another pathway, to: Synthesis of L-Ornithine catalyzed by deacetylase (in Arginine biosynthesis)

(5) Synthesis of L-Ornithine catalyzed by acetyltransferase
Reaction: N-acetyl-L-ornithine + L-Glu -> L-Orn + NAcGlu
Takes place in: plastid stroma
Catalysed by: gene-LATHSAT_LOCUS24303, L-glutamate N-acetyltransferase activity, acting on acetyl-L-ornithine as donor (EC 2.3.1.35)
Where:
  L-Orn = L-ornithinium(1+)

(6) Conversion of L-citrulline to L-argininosuccinate
Reaction: L-Asp + L-Cit + ATP -> N-(L-Arginino)succinate + PPi + adenosine 5'-monophosphate
Takes place in: plastid stroma
Catalysed by: Homologues of argininosuccinate synthase, argininosuccinate synthase activity (EC 6.3.4.5)
Where:
  L-Asp = L-aspartate(1-)
  L-Cit = L-citrulline zwitterion
  N-(L-Arginino)succinate = (N(omega)-L-arginino)succinate(1-)
  Homologues of argininosuccinate synthase = any of gene-LATHSAT_LOCUS19394, gene-LATHSAT_LOCUS16359, gene-LATHSAT_LOCUS8664

Genes (8): gene-LATHSAT_LOCUS10283, gene-LATHSAT_LOCUS16359, gene-LATHSAT_LOCUS19394, gene-LATHSAT_LOCUS21646, gene-LATHSAT_LOCUS23601, gene-LATHSAT_LOCUS24303, gene-LATHSAT_LOCUS8664, gene-LATHSAT_LOCUS8703